Alcaligenes sp. CHO6 (Dengtongchu/Genome-metabolic-model): Glycolysis
Organism: Alcaligenes sp. CHO6
3 reactions and 2 genes.
The model file names no subsystems; reactions are grouped by the subsystem or pathway that their identifiers have in BiGG, VMH, KEGG or MetaCyc, so a group may be only a fragment of its pathway.

1. Dehydrogluconokinase, EC 2.7.1.13
   2-Dehydro-D-gluconate + ATP + 2 H+ => 6-Phospho-2-dehydro-D-gluconate + ADP  (cytosol)

2. Phosphogluconate 2 dehydrogenase, EC 1.1.1.43
   6-Phospho-2-dehydro-D-gluconate + NADPH <=> 6-Phospho-D-gluconate + 2 H+ + NADP+  (cytosol)
   Genes: WP_039943280.1

3. Gluconate 2 dehydrogenase  periplasm
   D-Gluconate [periplasm] + Ubiquinone-8 [cytosol] <=> 2-Dehydro-D-gluconate [periplasm] + Ubiquinol-8 [cytosol]
   Genes: WP_081050103.1